Organism: Aeromicrobium ginsengisoli. Proteins placed by automatic annotation (unreviewed entries).

Member: assimilatory sulfite reductase (ferredoxin) (EC 1.8.7.1). Genes: nirB (ESP70_012425, A0A5M4FHI8)
  hydrogen sulfide + 6 oxidized [2Fe-2S]-[ferredoxin] + 3 H2O = sulfite + 6 reduced [2Fe-2S]-[ferredoxin] + 7 H(+) [RHEA:23132]

Pathway: nitrate reduction (assimilation) (nitrogen metabolism) in Aeromicrobium ginsengisoli.
